Urea degradation in Nocardia asteroides NBRC 15531

Class: Nitrogen metabolism. Proteins placed by automatic annotation (unreviewed entries).

Sub-pathway: CO(2) and NH(3) from urea (urease route)
Step 1 of 1: urease (EC 3.5.1.5). Genes: ureC (NCAST_32_00320, U5EDY2), ureA (NCAST_32_00300, U5EGN5), ureB (NCAST_32_00310, U5EKA5)
  urea + 2 H2O + H(+) = hydrogencarbonate + 2 NH4(+) [RHEA:20557]
